Ranbp10
Organism: Mus musculus (translated from human by orthology)
Identifier: Q6VN19
Protein name: Ran-binding protein 10

Regulation collected from pathway and interaction resources:
1. Met acts on Ranbp10 [HPRD, PhosphoPoint, Wang; PMID 14684163]
2. Ar (Androgen receptor) regulates transcription of Ranbp10 [HTRIdb; PMID 20610535]
3. Yy1 (Transcriptional repressor protein YY1) represses transcription of Ranbp10 [HOCOMOCO, JASPAR, ORegAnno, DoRothEA confidence A; PMID 22951020]
4. Binding partners, no direction known: Cachd1 [HPRD, SPIKE; PMID 12421765, 17145710]; Cntnap4 [HPRD, SPIKE; PMID 12421765, 17145710]; Igsf1 [HPRD, SPIKE; PMID 12421765, 17145710]; Megf10 [HPRD, SPIKE; PMID 12421765, 17145710]